Organism: Heterocephalus glaber
Source: Rat Genome Database Pathway Ontology annotations
Evidence codes: ISO sequence orthology

Genes annotated directly (14):
- Jak2 (Janus kinase 2): ISO from PID; ISO PMID:21881215
- Stat1 (signal transducer and activator of transcription 1): ISO from PID; ISO PMID:21881215
- Sos1 (SOS Ras/Rac guanine nucleotide exchange factor 1): ISO from PID; ISO PMID:22029668
- Il6r (interleukin 6 receptor): ISO from PID; ISO PMID:21881215
- Jak1 (Janus kinase 1): ISO from PID; ISO PMID:21881215
- Ptpn11 (protein tyrosine phosphatase non-receptor type 11): ISO from PID; ISO PMID:22029668
- Adam17 (ADAM metallopeptidase domain 17): ISO PMID:21145125
- Sos2 (SOS Ras/Rho guanine nucleotide exchange factor 2): ISO PMID:22029668
- Adam10 (ADAM metallopeptidase domain 10): ISO PMID:21145125
- Stat3 (signal transducer and activator of transcription 3): ISO from PID; ISO PMID:21881215
- Il6 (interleukin 6): ISO from PID; ISO PMID:12773095; ISO PMID:23825534
- Il6st (interleukin 6 cytokine family signal transducer): ISO from PID; ISO PMID:18280048; ISO PMID:21881215
- Tyk2 (tyrosine kinase 2): ISO from PID; ISO PMID:21881215
- Grb2 (growth factor receptor bound protein 2): ISO from PID; ISO PMID:22029668

Genes annotated directly: ISO from PID (33):
- Mapk14 (mitogen-activated protein kinase 14)
- Myc (MYC proto-oncogene, bHLH transcription factor)
- Mapk11 (mitogen-activated protein kinase 11)
- Pik3r1 (phosphoinositide-3-kinase regulatory subunit 1)
- Jun (Jun proto-oncogene, AP-1 transcription factor subunit)
- Irf1 (interferon regulatory factor 1)
- Hck (HCK proto-oncogene, Src family tyrosine kinase)
- Crp (C-reactive protein)
- Mitf (melanocyte inducing transcription factor)
- Pias1 (protein inhibitor of activated STAT 1)
- Map2k4 (mitogen-activated protein kinase kinase 4)
- Fgg (fibrinogen gamma chain)
- Cebpd (CCAAT enhancer binding protein delta)
- Gab1 (GRB2 associated binding protein 1)
- Gab2 (GRB2 associated binding protein 2)
- Pik3ca (phosphatidylinositol-4,5-bisphosphate 3-kinase catalytic subunit alpha)
- Akt1 (AKT serine/threonine kinase 1)
- Tnfsf11 (TNF superfamily member 11)
- Vav1 (vav guanine nucleotide exchange factor 1)
- Cebpb (CCAAT enhancer binding protein beta)
- Fos (Fos proto-oncogene, AP-1 transcription factor subunit)
- Socs3 (suppressor of cytokine signaling 3)
- Hsp90b1 (heat shock protein 90 beta family member 1)
- Timp1 (TIMP metallopeptidase inhibitor 1)
- Junb (JunB proto-oncogene, AP-1 transcription factor subunit)
- Map2k6 (mitogen-activated protein kinase kinase 6)
- Pias3 (protein inhibitor of activated STAT 3)
- Mcl1 (MCL1 apoptosis regulator, BCL2 family member)
- Lmo4 (LIM domain only 4)
- Prkcd (protein kinase C delta)
- Rac1 (Rac family small GTPase 1)
- Lbp (lipopolysaccharide binding protein)
- Foxo1 (forkhead box O1)

Pathway: interleukin-6 signaling pathway
Interleukin-6 signaling is involved in a wide range of biological processes such as immune regulation, inflammation, hematopoiesis and oncogenesis. A signal transducer common to all family members, gp130 activates Jak-Stat and Raf/Mek/Erk signaling pathways.
Identifier: PW:0000516
Synonyms: Il-6 signaling pathway
Parent terms: is a interleukin-6 family mediated signaling pathway; is a pro-inflammatory cytokine mediated pathway
